# Butanoate metabolism - Serratia inhibens
KEGG pathway sply00650
Organism: Serratia inhibens (Prokaryotes > Bacteria > Enterobacteria > Serratia)
Genes are placed on KEGG's reference pathway by orthology. The organism may not use every step.
Class: Metabolism > Carbohydrate metabolism

GABA (gamma-Aminobutyrate) shunt (module M00027, partly present)
Step 1: L-Glutamate => 4-Aminobutanoate. Reaction R00261. No gene is listed for this step.
Step 2: 4-Aminobutanoate <=> Succinate semialdehyde. 4-Aminobutanoate + 2-Oxoglutarate <=> Succinate semialdehyde + L-Glutamate (R01648, EC 2.6.1.19). Catalysed by 4-aminobutyrate aminotransferase: puuE (Q5A_022450).
Step 3: Succinate semialdehyde => Succinate. Succinate semialdehyde + NAD+ + H2O <=> Succinate + NADH + H+ (R00713, EC 1.2.1.16). Catalysed by succinate-semialdehyde dehydrogenase / glutarate-semialdehyde dehydrogenase: gabD1 (Q5A_006850), araE (Q5A_013365), davD (Q5A_016100), gabD (Q5A_022445). Alternatively: Succinate semialdehyde + NADP+ + H2O <=> Succinate + NADPH + H+ (R00714, EC 1.2.1.16, 1.2.1.79). Catalysed by succinate-semialdehyde dehydrogenase / glutarate-semialdehyde dehydrogenase: gabD1, araE, davD, gabD.

Further reactions
* Acetyl-CoA <=> Acetoacetyl-CoA. 2 Acetyl-CoA <=> CoA + Acetoacetyl-CoA (R00238, EC 2.3.1.9). Catalysed by acetyl-CoA C-acetyltransferase: phbA (Q5A_021615).
* Succinate <=> Fumarate. Quinone + Succinate <=> Hydroquinone + Fumarate (R02164, EC 1.3.5.1). Catalysed by succinate dehydrogenase flavoprotein subunit: sdhA (Q5A_006355); succinate dehydrogenase iron-sulfur subunit: sdhB (Q5A_006360); succinate dehydrogenase cytochrome b subunit: sdhC (Q5A_006345); succinate dehydrogenase membrane anchor subunit: sdhD (Q5A_006350); succinate dehydrogenase flavoprotein subunit: frdA (Q5A_001635); succinate dehydrogenase iron-sulfur subunit: frdB (Q5A_001630); succinate dehydrogenase subunit C: frdC (Q5A_001625); succinate dehydrogenase subunit D: frdD (Q5A_001620).
* Pyruvate => Acetyl-CoA. Acetyl-CoA + Formate <=> CoA + Pyruvate (R00212, EC 2.3.1.54). Catalysed by formate C-acetyltransferase: pflB (Q5A_008430).
* Pyruvate => (S)-2-Acetolactate. (S)-2-Acetolactate + CO2 <=> 2 Pyruvate (R00226, EC 2.2.1.6). Catalysed by acetolactate synthase I/II/III large subunit: ilvB_1 (Q5A_003165), ilvI (Q5A_003235), ilvG_1 (Q5A_008450), budB_1 (Q5A_017425), budB_2 (Q5A_018165), ilvG_2 (Q5A_024685), ilvB_2 (Q5A_020965); acetolactate synthase I/III small subunit: ilvN (Q5A_003160), ilvH (Q5A_003240); acetolactate synthase II small subunit: ilvM (Q5A_024680).
* (S)-2-Acetolactate => (R)-Acetoin. (S)-2-Acetolactate <=> (R)-Acetoin + CO2 (R02948, EC 4.1.1.5). Catalysed by acetolactate decarboxylase: alsD (Q5A_018170).
* (R)-Acetoin <=> (R,R)-Butane-2,3-diol. (R,R)-Butane-2,3-diol + NAD+ <=> (R)-Acetoin + NADH + H+ (R02946, EC 1.1.1.4). Catalysed by meso-butanediol dehydrogenase / (S,S)-butanediol dehydrogenase / diacetyl reductase: budC (Q5A_016695).
* Diacetyl => (R)-Acetoin. (R)-Acetoin + NAD+ <=> Diacetyl + NADH + H+ (R02855, EC 1.1.1.303). Catalysed by meso-butanediol dehydrogenase / (S,S)-butanediol dehydrogenase / diacetyl reductase: budC.
* Diacetyl => (S)-Acetoin. Diacetyl + NADH + H+ <=> (S)-Acetoin + NAD+ (R09078, EC 1.1.1.304). Catalysed by meso-butanediol dehydrogenase / (S,S)-butanediol dehydrogenase / diacetyl reductase: budC; meso-butanediol dehydrogenase / (S,S)-butanediol dehydrogenase / diacetyl reductase: cpnA (Q5A_010375).
* (S)-Acetoin <=> (S,S)-Butane-2,3-diol. (S,S)-Butane-2,3-diol + NAD+ <=> (S)-Acetoin + NADH + H+ (R03707, EC 1.1.1.76). Catalysed by meso-butanediol dehydrogenase / (S,S)-butanediol dehydrogenase / diacetyl reductase: budC; meso-butanediol dehydrogenase / (S,S)-butanediol dehydrogenase / diacetyl reductase: cpnA.
* Pyruvate => Acetyl-CoA. 2 Reduced ferredoxin + Acetyl-CoA + CO2 + 2 H+ <=> 2 Oxidized ferredoxin + Pyruvate + CoA (R01196, EC 1.2.7.1). Catalysed by pyruvate-ferredoxin/flavodoxin oxidoreductase: nifJ (Q5A_013635).
* Butanal => Butanoyl-CoA. Butanal + CoA + NAD+ <=> Butanoyl-CoA + NADH + H+ (R01172, EC 1.2.1.10). Catalysed by acetaldehyde dehydrogenase / alcohol dehydrogenase: adhE (Q5A_014100).
* Crotonoyl-CoA => Butanoyl-CoA. Butanoyl-CoA + NAD+ <=> Crotonoyl-CoA + NADH + H+ (R01171, EC 1.3.1.44). Catalysed by enoyl-[acyl-carrier protein] reductase / trans-2-enoyl-CoA reductase (NAD+): Q5A_009815.
* Crotonoyl-CoA <=> (S)-3-Hydroxybutanoyl-CoA. (S)-3-Hydroxybutanoyl-CoA <=> Crotonoyl-CoA + H2O (R03026, EC 4.2.1.17). Catalysed by enoyl-CoA hydratase: paaF_1 (Q5A_016005); 3-hydroxyacyl-CoA dehydrogenase / enoyl-CoA hydratase / 3-hydroxybutyryl-CoA epimerase: fadJ (Q5A_017820); 3-hydroxyacyl-CoA dehydrogenase / enoyl-CoA hydratase / 3-hydroxybutyryl-CoA epimerase / enoyl-CoA isomerase: fadB (Q5A_001190).
* (S)-3-Hydroxybutanoyl-CoA <=> Acetoacetyl-CoA. (S)-3-Hydroxybutanoyl-CoA + NAD+ <=> Acetoacetyl-CoA + NADH + H+ (R01975, EC 1.1.1.35). Catalysed by 3-hydroxyacyl-CoA dehydrogenase / enoyl-CoA hydratase / 3-hydroxybutyryl-CoA epimerase: fadJ; 3-hydroxyacyl-CoA dehydrogenase / enoyl-CoA hydratase / 3-hydroxybutyryl-CoA epimerase / enoyl-CoA isomerase: fadB.
* (S)-3-Hydroxybutanoyl-CoA <=> Acetoacetyl-CoA. (S)-3-Hydroxybutanoyl-CoA + NADP+ <=> Acetoacetyl-CoA + NADPH + H+ (R01976, EC 1.1.1.157). Catalysed by 3-hydroxybutyryl-CoA dehydrogenase: fadB2 (Q5A_016820), paaH (Q5A_016015).
* (S)-3-Hydroxybutanoyl-CoA <=> (R)-3-Hydroxybutanoyl-CoA (R03276, EC 5.1.2.3). Catalysed by 3-hydroxyacyl-CoA dehydrogenase / enoyl-CoA hydratase / 3-hydroxybutyryl-CoA epimerase: fadJ; 3-hydroxyacyl-CoA dehydrogenase / enoyl-CoA hydratase / 3-hydroxybutyryl-CoA epimerase / enoyl-CoA isomerase: fadB.
* Maleic acid <=> Fumarate (R01087, EC 5.2.1.1). Catalysed by maleate isomerase: maiA (Q5A_011855).
* meso-2,3-Butanediol <=> (R)-Acetoin. meso-2,3-Butanediol + NAD+ <=> (R)-Acetoin + NADH + H+ (R10505, EC 1.1.1.-). Catalysed by meso-butanediol dehydrogenase / (S,S)-butanediol dehydrogenase / diacetyl reductase: budC; meso-butanediol dehydrogenase / (S,S)-butanediol dehydrogenase / diacetyl reductase: cpnA.

Compounds on the reference map, across all species
Pyruvate; Acetyl-CoA; L-Glutamate; 2-Oxoglutarate; Succinate; Succinyl-CoA; Fumarate; Methanol; Butanoyl-CoA; Acetoacetate; Acetone; Succinate semialdehyde; Butanoic acid; Acetoacetyl-CoA; 4-Aminobutanoate; (S)-3-Hydroxy-3-methylglutaryl-CoA; (R)-Malate; Diacetyl; (R)-Acetoin; Crotonoyl-CoA; 4-Hydroxybutanoic acid; (R)-3-Hydroxybutanoate; (S)-3-Hydroxybutanoyl-CoA; Maleic acid; Butanal; (S)-Acetoin; Propan-2-ol; Vinylacetyl-CoA; Glutaconyl-1-CoA; Butanoylphosphate; 2-Hydroxyglutarate; (R,R)-Butane-2,3-diol; (S,S)-Butane-2,3-diol; 2-Hydroxyglutaryl-CoA; (R)-3-Hydroxybutanoyl-CoA; (R)-3-((R)-3-Hydroxybutanoyloxy)butanoate; (S)-2-Acetolactate; 1-Butanol; Poly-beta-hydroxybutyrate; 3-Butynoate; 3-Butyn-1-al; 3-Butyn-1-ol; 4-Hydroxybutyryl-CoA; Methyl acetate; meso-2,3-Butanediol; Propane; Butane

Related pathways
* Glycolysis / Gluconeogenesis; Citrate cycle (TCA cycle); Alanine, aspartate and glutamate metabolism; Arginine and proline metabolism; Pyruvate metabolism; Vitamin B6 metabolism
